Glutathione metabolism - Neisseria perflava
KEGG pathway npf00480
Organism: Neisseria perflava (Prokaryotes > Bacteria > Betaproteobacteria > Neisseria)
The steps and any description are KEGG's general ones. This genome's genes are matched to them by orthology.
Class: Metabolism > Metabolism of other amino acids

## Glutathione biosynthesis, glutamate => glutathione (module M00118, complete in this genome)
Step 1: L-Glutamate => gamma-L-Glutamyl-L-cysteine. ATP + L-Glutamate + L-Cysteine <=> ADP + Orthophosphate + gamma-L-Glutamyl-L-cysteine (R00894, EC 6.3.2.2). Catalysed by glutamate---cysteine ligase: gshA (LPB400_06840).
Step 2: gamma-L-Glutamyl-L-cysteine => Glutathione. ATP + gamma-L-Glutamyl-L-cysteine + Glycine <=> ADP + Orthophosphate + Glutathione (R00497, EC 6.3.2.3). Catalysed by glutathione synthase: gshB (LPB400_04840).

## Further reactions
  Glutathione => Cys-Gly + L-Glutamate. Glutathione + H2O <=> Cys-Gly + L-Glutamate (R00494, EC 3.4.19.13). Catalysed by gamma-glutamyltranspeptidase / glutathione hydrolase: ggt (LPB400_01805).
  Cys-Gly => Glycine + L-Cysteine. Cys-Gly + H2O <=> L-Cysteine + Glycine (R00899, EC 3.4.11.1, 3.4.11.2). Catalysed by leucyl aminopeptidase: LPB400_04080; aminopeptidase N: pepN (LPB400_03670).
  Glutathione + L-Amino acid => (5-L-Glutamyl)-L-amino acid + Cys-Gly. Glutathione + L-Amino acid <=> Cys-Gly + (5-L-Glutamyl)-L-amino acid (R01262, EC 2.3.2.2). Catalysed by gamma-glutamyltranspeptidase / glutathione hydrolase: ggt.
  RX + Glutathione => R-S-Glutathione. RX + Glutathione <=> Halide + R-S-Glutathione (R03522, EC 2.5.1.18). Catalysed by glutathione S-transferase: LPB400_02785.
  R-S-Glutathione => R-S-Cysteinylglycine + L-Glutamate. R-S-Glutathione + H2O <=> R-S-Cysteinylglycine + L-Glutamate (R03916, EC 2.3.2.2). Catalysed by gamma-glutamyltranspeptidase / glutathione hydrolase: ggt.
  R-S-Cysteinylglycine => S-Substituted L-cysteine + Glycine. R-S-Cysteinylglycine + H2O <=> S-Substituted L-cysteine + Glycine (R04951, EC 3.4.11.1, 3.4.11.2). Catalysed by leucyl aminopeptidase: LPB400_04080; aminopeptidase N: pepN.
  Glutathione => Glutathione disulfide. 2 Glutathione + ROOH <=> Glutathione disulfide + H2O + ROH (R12578, EC 1.11.1.27). Catalysed by glutathione-dependent peroxiredoxin: LPB400_08575.
  NADP+ => NADPH. Isocitrate + NADP+ <=> 2-Oxoglutarate + CO2 + NADPH + H+ (R00267, EC 1.1.1.42). Catalysed by isocitrate dehydrogenase: LPB400_08850.
  NADP+ => NADPH. 6-Phospho-D-gluconate + NADP+ <=> D-Ribulose 5-phosphate + CO2 + NADPH + H+ (R01528, EC 1.1.1.44). Catalysed by 6-phosphogluconate dehydrogenase: gnd (LPB400_01800).
  NADP+ => NADPH. beta-D-Glucose 6-phosphate + NADP+ <=> D-Glucono-1,5-lactone 6-phosphate + NADPH + H+ (R02736, EC 1.1.1.363, 1.1.1.49). Catalysed by glucose-6-phosphate 1-dehydrogenase: zwf (LPB400_04325).
  Putrescine => Spermidine. S-Adenosylmethioninamine + Putrescine <=> 5'-Methylthioadenosine + Spermidine (R01920, EC 2.5.1.16). Catalysed by spermidine synthase: LPB400_05015, LPB400_08460.
  Cadaverine => Aminopropylcadaverine. S-Adenosylmethioninamine + Cadaverine <=> 5'-Methylthioadenosine + Aminopropylcadaverine (R08359, EC 2.5.1.16). Catalysed by spermidine synthase: LPB400_05015, LPB400_08460.

## Modules complete in this genome
  Glutathione biosynthesis, glutamate => glutathione (M00118)
